Organism: Homo sapiens
Evidence: text mining, prediction, high-throughput screens or automatic expansion of pathway diagrams; not curated as such by hand

Text-mined or predicted regulation:
- Transcription factors without a cited paper, each regulates transcription of [this gene product]: FOS [JASPAR, PAZAR, DoRothEA confidence C]; FOXA1, MITF, TP53 [PAZAR, DoRothEA confidence D]; SMAD4 [ReMap, DoRothEA confidence D]

Intercellular roles and location: adhesion, cell surface, extracellular, matrix adhesion, plasma membrane transmembrane, receptor, transmembrane

Target: ADGRF2P
Identifier: Q8IZF7
Protein name: Putative adhesion G protein-coupled receptor F2P